# Cell cycle organisation > mitosis and meiosis > meiotic recombination > meiotic double strand break processing > MRE11-RAD50-NBS1 (MRN) complex > component RAD50

Organism: Digitaria exilis
Source: MapMan bin assignment (PLAZA 5.0)

Genes assigned to this bin (2):
- Dexi1A01G0014450
- Dexi1B01G0013590

Identifier: 13.3.5.3.1.2
Parent bin: Cell cycle organisation > mitosis and meiosis > meiotic recombination > meiotic double strand break processing > MRE11-RAD50-NBS1 (MRN) complex
